Pathway: Chloroalkane and chloroalkene degradation - Acidithiobacillus sulfuriphilus
KEGG pathway asuu00625
Organism: Acidithiobacillus sulfuriphilus (Prokaryotes > Bacteria > other Pseudomonadota > Acidithiobacillus)
The steps and any description are KEGG's general ones. This genome's genes are matched to them by orthology.
Only part of this genome's gene assignments is listed here.
Class: Metabolism > Xenobiotics biodegradation and metabolism

Reactions:
Acetylene => Ethylene. Acetylene + Reduced ferredoxin + 2 H+ + ATP + H2O <=> Ethylene + Oxidized ferredoxin + ADP + Orthophosphate (R05496, EC 1.18.6.1). Catalysed by nitrogenase molybdenum-iron protein alpha chain: nifD (EC580_013805); nitrogenase iron protein NifH: nifH (EC580_013800).
